Archaeosine-tRNA biosynthesis in Natrinema salaciae

Class: tRNA modification. Proteins placed by automatic annotation (unreviewed entries).

Member: tRNA-guanine(15) transglycosylase (EC 2.4.2.48). Genes: tgtA (SAMN04489841_4439, A0A1H9RKW1)
  guanosine(15) in tRNA + 7-cyano-7-carbaguanine = 7-cyano-7-carbaguanosine(15) in tRNA + guanine [RHEA:43164]
Other members. Genes: SAMN04489841_4444 (A0A1H9RKM2)
